PlantSEED subsystem: Histidine Biosynthesis

Organism: Zea mays. PlantSEED functional roles with their genes and reactions; genes were assigned by protein similarity to curated Arabidopsis enzymes.

Histidinol-phosphate aminotransferase (EC 2.6.1.9)
  genes: LOC100191987 (GRMZM2G170595_P01)
  2-Oxoglutarate + L-histidinol-phosphate <=> L-Glutamate + imidazole acetol-phosphate
  2-Oxoglutarate + L-Tyrosine <=> L-Glutamate + p-hydroxyphenylpyruvate
ATP phosphoribosyltransferase (EC 2.4.2.17)
  genes: LOC100193253 (GRMZM2G068862_P01)
  ATP + H+ + PRPP => PPi + Phosphoribosyl-ATP
Phosphoribosyl-ATP pyrophosphatase (EC 3.6.1.31)
  genes: LOC100284200 (GRMZM2G082214_P01)
  H2O + Phosphoribosyl-ATP => PPi + 2 H+ + Phosphoribosyl-AMP
Phosphoribosyl-AMP cyclohydrolase (EC 3.5.4.19)
  genes: LOC100284200 (GRMZM2G082214_P01)
  H2O + Phosphoribosyl-AMP <=> phosphoribosylformiminoaicar-phosphate
Phosphoribosylformimino-5-aminoimidazole carboxamide ribotide isomerase (EC 5.3.1.16)
  genes: LOC100286090 (GRMZM2G036543_P01), LOC100284229 (GRMZM2G022252_P04)
  phosphoribosylformiminoaicar-phosphate <=> phosphoribulosylformimino-AICAR-phosphate
Imidazole glycerol phosphate synthase amidotransferase subunit (EC 2.4.2.-)
  genes: GRMZM2G451220_P01, LOC103645686 (GRMZM2G017299_P01), AC197435.3_FGP002, GRMZM5G837445_P01, GRMZM2G176766_P01, GRMZM2G101044_P01
  L-Glutamine + phosphoribulosylformimino-AICAR-phosphate => L-Glutamate + D-erythro-imidazol-glycerol-phosphate + AICAR
Imidazole glycerol phosphate synthase cyclase subunit (EC 4.1.3.-)
  genes: GRMZM2G451220_P01, LOC103645686 (GRMZM2G017299_P01), AC197435.3_FGP002, GRMZM5G837445_P01, GRMZM2G176766_P01, GRMZM2G101044_P01
  L-Glutamine + phosphoribulosylformimino-AICAR-phosphate => L-Glutamate + D-erythro-imidazol-glycerol-phosphate + AICAR
Imidazoleglycerol-phosphate dehydratase (EC 4.2.1.19)
  genes: LOC100194281 (GRMZM2G094255_P01)
  D-erythro-imidazol-glycerol-phosphate => H2O + imidazole acetol-phosphate
Adenylosuccinate synthetase (EC 6.3.4.4)
  genes: LOC542334 (GRMZM2G119852_P01), LOC100193051 (GRMZM2G123204_P01)
  GTP + L-Aspartate + IMP <=> Phosphate + GDP + 2 H+ + Adenylosuccinate
Histidinol-phosphatase [alternative form] (EC 3.1.3.15)
  genes: LOC100280816 (GRMZM2G029731_P01), GRMZM2G109396_P01
  H2O + H+ + L-histidinol-phosphate => Phosphate + L-Histidinol
Histidinol dehydrogenase (EC 1.1.1.23)
  genes: LOC100284964 (GRMZM2G058584_P01)
  H2O + NAD + L-Histidinal => NADH + 3 H+ + L-Histidine
  NAD + L-Histidinol <=> NADH + 3 H+ + L-Histidinal

Class: Amino acids; Energy

MetaCyc pathways covered: L-histidine biosynthesis